L-phenylalanine degradation in Lachnellula hyalina

Class: Amino-acid degradation. Proteins placed by automatic annotation (unreviewed entries).

Sub-pathway: acetoacetate and fumarate from L-phenylalanine
Step 6 of 6: fumarylacetoacetase (EC 3.7.1.2). Genes: fahA (LHYA1_G003349, A0A8H8R5N3)
  4-fumarylacetoacetate + H2O = acetoacetate + fumarate + H(+) [RHEA:10244]

Not placed at a step:
Other members. Genes: hgd_0 (LHYA1_G006858, A0A8H8QWY9), hgd_1 (LHYA1_G004624, A0A8H8QZK6), LHYA1_G003296 (A0A8H8R5T9), hmgA (LHYA1_G003351, A0A8H8R627), HPPD (LHYA1_G000836, A0A8H8R954), HPD4 (LHYA1_G002051, A0A8H8U0W9)
